Degradation of flavonoids - Natrinema zhouii
KEGG pathway nay00946
Organism: Natrinema zhouii (Prokaryotes > Archaea > Methanobacteriota > Natrinema)
Genes are placed on KEGG's reference pathway by orthology. The organism may not use every step.
Class: Metabolism > Biosynthesis of other secondary metabolites

Flavonoids are polyphenolic compounds with the C6-C3-C6 skeleton structure. Natural flavonoids, including their O-glycoside and C-glycoside forms, are synthesized as plant secondary metabolites and thus ubiquitously found in foods of plant origin. Because of the potential health benefits of dietary flavonoids, there has been much interest in characterizing the involvement of gut microbiome and identifying key metabolites and their interactions. For example, equol metabolized from soy products is known to have estrogenic activity.

## Reactions
Daidzin => Daidzein. Daidzin + H2O <=> Daidzein + beta-D-Glucose (R13051, EC 3.2.1.21). Catalysed by beta-glucosidase: HYG81_01620, HYG81_03075.
Genistin => Genistein. Genistin + H2O <=> Genistein + beta-D-Glucose (R13052, EC 3.2.1.21). Catalysed by beta-glucosidase: HYG81_01620, HYG81_03075.
Isoquercitrin => Quercetin. Isoquercitrin + H2O <=> Quercetin + beta-D-Glucose (R13065, EC 3.2.1.21). Catalysed by beta-glucosidase: HYG81_01620, HYG81_03075.
Naringenin 7-O-beta-D-glucoside => Naringenin. Naringenin 7-O-beta-D-glucoside + H2O <=> Naringenin + beta-D-Glucose (R13081, EC 3.2.1.21). Catalysed by beta-glucosidase: HYG81_01620, HYG81_03075.
